One subsystem of EMBL GEMs Paenibacillus naphthalenovorans 32O Y, a genome-scale metabolic model of Paenibacillus naphthalenovorans 32O Y: 4 reactions and 6 genes.
The model file names no subsystems; reactions are grouped by the subsystem or pathway that their identifiers have in BiGG, VMH, KEGG or MetaCyc, so a group may be only a fragment of its pathway.

- H+ + NADPH + Succinic semialdehyde ⇌ Gamma-hydroxybutyrate + NADP+ in the cytosol. Gamma-hydroxybutyrate dehydrogenase (NADPH) (EC 1.1.1.-, 1.1.1.), encoded by WP_074728535.1.
- Myo-Inositol + NAD+ → H+ + NADH + 2-Inosose in the cytosol. Inositol 2-dehydrogenase (EC 1.1.1.18), encoded by WP_062407417.1 or WP_062409518.1 or WP_062410593.1.
- Acetoacetate + Succinyl-CoA → Acetoacetyl-CoA + Succinate in the cytosol. 3-oxoacid CoA-transferase (Succinyl-CoA: acetoacetate) (EC 2.8.3.5), encoded by WP_062408102.1.
- ATP + Phosphate + Pyruvate → AMP + H+ + Phosphoenolpyruvate + Diphosphate in the cytosol. Pyruvate,phosphate dikinase. (EC 2.7.9.1), encoded by WP_062409014.1.

Subsystem: Central Metabolism